Biosynthesis of various antibiotics - Lentibacillus sp. CBA3610
KEGG pathway lex00998
Organism: Lentibacillus sp. CBA3610 (Prokaryotes > Bacteria > Bacilli > Lentibacillus)
Projected from a reference pathway through KEGG orthologs, so not all of it need apply to this organism.
Only part of this genome's gene assignments is listed here.
Class: Metabolism > Biosynthesis of other secondary metabolites

Reactions
  Anthraniloyl-CoA => 2-Methylquinolin-4-ol. Anthraniloyl-CoA + 2 Malonyl-CoA <=> 2-Methylquinolin-4-ol + 3 CO2 + 3 CoA (R12049, EC 2.3.1.-). Catalysed by acyl carrier protein: acpP (Len3610_04725).
